Organism: Ovis aries

Ligands in cell-cell communication lists:
- ADAM17: listed by ConnectomeDB2025; inferred from the human pair; PMID 28794434
- GRN: listed by ConnectomeDB2025; inferred from the human pair; PMID 21393509
- LTA: listed by ConnectomeDB2025; inferred from the human pair; PMID 8387891
- LTB: listed by ConnectomeDB2025; inferred from the human pair; PMID 7995952
- PGLYRP1: listed by ConnectomeDB2025; inferred from the human pair; PMID 34163464
- TNF (Tumor necrosis factor): listed by ConnectomeDB2025; inferred from the human pair; PMID 12887920, 17195449, 19084540, 33495441, 7852363
- TNFSF13: listed by ConnectomeDB2025; inferred from the human pair; PMID 10706119

Receptor: TNFRSF1A